Organism: Physcomitrium patens
Source: MapMan bin assignment (MapMan store resource 542)

Genes assigned to this bin (1):
- pp3c19_6980v3.1

MapMan bin: Cell division > cell cycle organisation > cell cycle control > MuvB/DREAM regulatory complexes > component LIN52-like
Identifier: 13.2.1.9.2
Parent bin: Cell division > cell cycle organisation > cell cycle control > MuvB/DREAM regulatory complexes
